Aminoacyl-tRNA biosynthesis - Helicobacter bizzozeronii
KEGG pathway hbi00970
Organism: Helicobacter bizzozeronii (Prokaryotes > Bacteria > Campylobacterota > Helicobacter)
Derived from the reference map by orthology, which does not show that the pathway is active here.
Class: Genetic Information Processing > Translation

Reactions:
  L-Tyrosine => L-Tyrosyl-tRNA(Tyr). ATP + L-Tyrosine + tRNA(Tyr) <=> AMP + Diphosphate + L-Tyrosyl-tRNA(Tyr) (R02918, EC 6.1.1.1). Catalysed by tyrosyl-tRNA synthetase: HBZC1_06060.
  L-Alanine => L-Alanyl-tRNA. ATP + L-Alanine + tRNA(Ala) <=> AMP + Diphosphate + L-Alanyl-tRNA (R03038, EC 6.1.1.7). Catalysed by alanyl-tRNA synthetase: HBZC1_12910.
  L-Arginine => L-Arginyl-tRNA(Arg). ATP + L-Arginine + tRNA(Arg) <=> AMP + Diphosphate + L-Arginyl-tRNA(Arg) (R03646, EC 6.1.1.19). Catalysed by arginyl-tRNA synthetase: HBZC1_10860.
  L-Asparaginyl-tRNA(Asn) => L-Aspartyl-tRNA(Asn). L-Asparaginyl-tRNA(Asn) + L-Glutamate + Orthophosphate + ADP <=> L-Aspartyl-tRNA(Asn) + L-Glutamine + ATP + H2O (R04212, EC 6.3.5.6). Catalysed by aspartyl-tRNA(Asn)/glutamyl-tRNA(Gln) amidotransferase subunit A: HBZC1_08720; aspartyl-tRNA(Asn)/glutamyl-tRNA(Gln) amidotransferase subunit B: HBZC1_18350; aspartyl-tRNA(Asn)/glutamyl-tRNA(Gln) amidotransferase subunit C: HBZC1_15160.
  L-Cysteine => L-Cysteinyl-tRNA(Cys). ATP + L-Cysteine + tRNA(Cys) <=> AMP + Diphosphate + L-Cysteinyl-tRNA(Cys) (R03650, EC 6.1.1.16). Catalysed by cysteinyl-tRNA synthetase: HBZC1_15790.
  Glutaminyl-tRNA => L-Glutamyl-tRNA(Gln). Glutaminyl-tRNA + L-Glutamate + Orthophosphate + ADP <=> L-Glutamyl-tRNA(Gln) + L-Glutamine + ATP + H2O (R03905, EC 6.3.5.7). Catalysed by aspartyl-tRNA(Asn)/glutamyl-tRNA(Gln) amidotransferase subunit A: HBZC1_08720; aspartyl-tRNA(Asn)/glutamyl-tRNA(Gln) amidotransferase subunit B: HBZC1_18350; aspartyl-tRNA(Asn)/glutamyl-tRNA(Gln) amidotransferase subunit C: HBZC1_15160.
  Glycine => Glycyl-tRNA(Gly). ATP + Glycine + tRNA(Gly) <=> AMP + Diphosphate + Glycyl-tRNA(Gly) (R03654, EC 6.1.1.14). Catalysed by glycyl-tRNA synthetase alpha chain: HBZC1_02350; glycyl-tRNA synthetase beta chain: HBZC1_12640.
  L-Histidine => L-Histidyl-tRNA(His). ATP + L-Histidine + tRNA(His) <=> AMP + Diphosphate + L-Histidyl-tRNA(His) (R03655, EC 6.1.1.21). Catalysed by histidyl-tRNA synthetase: HBZC1_06930.
  L-Isoleucine => L-Isoleucyl-tRNA(Ile). ATP + L-Isoleucine + tRNA(Ile) <=> AMP + Diphosphate + L-Isoleucyl-tRNA(Ile) (R03656, EC 6.1.1.5). Catalysed by isoleucyl-tRNA synthetase: HBZC1_05760.
  L-Leucine => L-Leucyl-tRNA. ATP + L-Leucine + tRNA(Leu) <=> AMP + Diphosphate + L-Leucyl-tRNA (R03657, EC 6.1.1.4). Catalysed by leucyl-tRNA synthetase: HBZC1_04670.
  L-Lysine => L-Lysyl-tRNA. ATP + L-Lysine + tRNA(Lys) <=> AMP + Diphosphate + L-Lysyl-tRNA (R03658, EC 6.1.1.6). Catalysed by lysyl-tRNA synthetase, class II: HBZC1_02060.
  L-Methionine => L-Methionyl-tRNA. ATP + L-Methionine + tRNA(Met) <=> AMP + Diphosphate + L-Methionyl-tRNA (R03659, EC 6.1.1.10). Catalysed by methionyl-tRNA synthetase: HBZC1_16060.
  L-Methionyl-tRNA + 10-Formyltetrahydrofolate <=> Tetrahydrofolate + N-Formylmethionyl-tRNA (R03940, EC 2.1.2.9). Catalysed by methionyl-tRNA formyltransferase: HBZC1_14630.
  L-Phenylalanine => L-Phenylalanyl-tRNA(Phe). ATP + L-Phenylalanine + tRNA(Phe) <=> AMP + Diphosphate + L-Phenylalanyl-tRNA(Phe) (R03660, EC 6.1.1.20). Catalysed by phenylalanyl-tRNA synthetase alpha chain: HBZC1_13060; phenylalanyl-tRNA synthetase beta chain: HBZC1_13040.
  L-Proline => L-Prolyl-tRNA(Pro). ATP + L-Proline + tRNA(Pro) <=> AMP + Diphosphate + L-Prolyl-tRNA(Pro) (R03661, EC 6.1.1.15). Catalysed by prolyl-tRNA synthetase: HBZC1_08930.
  L-Serine => L-Seryl-tRNA(Ser). ATP + L-Serine + tRNA(Ser) <=> AMP + Diphosphate + L-Seryl-tRNA(Ser) (R03662, EC 6.1.1.11). Catalysed by seryl-tRNA synthetase: HBZC1_13700.
  L-Threonine => L-Threonyl-tRNA(Thr). ATP + L-Threonine + tRNA(Thr) <=> AMP + Diphosphate + L-Threonyl-tRNA(Thr) (R03663, EC 6.1.1.3). Catalysed by threonyl-tRNA synthetase: HBZC1_07350.
  L-Tryptophan => L-Tryptophanyl-tRNA(Trp). ATP + L-Tryptophan + tRNA(Trp) <=> AMP + Diphosphate + L-Tryptophanyl-tRNA(Trp) (R03664, EC 6.1.1.2). Catalysed by tryptophanyl-tRNA synthetase: HBZC1_00330.
  L-Valine => L-Valyl-tRNA(Val). ATP + L-Valine + tRNA(Val) <=> AMP + Diphosphate + L-Valyl-tRNA(Val) (R03665, EC 6.1.1.9). Catalysed by valyl-tRNA synthetase: HBZC1_15310.
  L-Aspartate => L-Aspartyl-tRNA(Asp). tRNA(Asp) + L-Aspartate + ATP <=> L-Aspartyl-tRNA(Asp) + Diphosphate + AMP (R05577, EC 6.1.1.12). Catalysed by aspartyl-tRNA synthetase: HBZC1_14440.
  L-Glutamate => L-Glutamyl-tRNA(Glu). tRNA(Glu) + L-Glutamate + ATP <=> L-Glutamyl-tRNA(Glu) + Diphosphate + AMP (R05578, EC 6.1.1.17). Catalysed by glutamyl-tRNA synthetase: HBZC1_11750, HBZC1_11760, HBZC1_05140.
  L-Serine => L-Seryl-tRNA(Sec). ATP + L-Serine + tRNA(Sec) <=> AMP + Diphosphate + L-Seryl-tRNA(Sec) (R08218, EC 6.1.1.11). Catalysed by seryl-tRNA synthetase: HBZC1_13700.
  L-Seryl-tRNA(Sec) => L-Selenocysteinyl-tRNA(Sec). L-Seryl-tRNA(Sec) + Selenophosphoric acid <=> L-Selenocysteinyl-tRNA(Sec) + Orthophosphate (R08219, EC 2.9.1.1). Catalysed by L-seryl-tRNA(Ser) seleniumtransferase: HBZC1_15030.

Other genes on the map:
  HBZC1_t00010: tRNA-Ala [K14218]
  HBZC1_t00190: tRNA-Ala [K14218]
  HBZC1_t00290: tRNA-Arg [K14219]
  HBZC1_t00280: tRNA-Arg [K14219]
  HBZC1_t00330: tRNA-Arg [K14219]
  HBZC1_t00320: tRNA-Arg [K14219]
  HBZC1_t00070: tRNA-Asn [K14220]
  HBZC1_t00230: tRNA-Asp [K14221]
  HBZC1_t00140: tRNA-Cys [K14222]
  HBZC1_t00200: tRNA-Gln [K14223]
  HBZC1_t00250: tRNA-Glu [K14224]
  HBZC1_t00220: tRNA-Glu [K14224]
  HBZC1_t00100: tRNA-Gly [K14225]
  HBZC1_t00160: tRNA-Gly [K14225]
  HBZC1_t00310: tRNA-His [K14226]
  HBZC1_t00180: tRNA-Ile [K14227]
  HBZC1_t00340: tRNA-Leu [K14228]
  HBZC1_t00150: tRNA-Leu [K14228]
  HBZC1_t00360: tRNA-Leu [K14228]
  HBZC1_t00350: tRNA-Pseudo-GAG [K14228]
  HBZC1_t00260: tRNA-Lys [K14229]
  HBZC1_t00020: tRNA-Met [K14230]
  HBZC1_t00050: tRNA-Met [K14230]
  HBZC1_t00210: tRNA-Met [K14230]
  HBZC1_t00030: tRNA-Phe [K14231]
  HBZC1_t00060: tRNA-Pro [K14232]
  HBZC1_t00300: tRNA-Pro [K14232]
  HBZC1_t00130: tRNA-Ser [K14233]
  HBZC1_t00040: tRNA-Ser [K14233]
  HBZC1_t00270: tRNA-Ser [K14233]
  HBZC1_t00120: tRNA-Thr [K14234]
  HBZC1_t00090: tRNA-Thr [K14234]
  HBZC1_t00080: tRNA-Trp [K14235]
  HBZC1_t00110: tRNA-Tyr [K14236]
  HBZC1_t00240: tRNA-Val [K14237]
  HBZC1_t00170: tRNA-Val [K14237]
